MapMan bin: Lipid metabolism > sphingolipid biosynthesis > glycosylinositol phosphorylceramide (GIPC) biosynthesis > inositol phosphorylceramide synthase (IPCS)
Species: Medicago truncatula
Database: MapMan bin assignment (PLAZA 5.0)
Identifier: 5.4.14.1
Parent bin: Lipid metabolism > sphingolipid biosynthesis > glycosylinositol phosphorylceramide (GIPC) biosynthesis

Genes assigned to this bin (2):
- Medtr4g020040
- Medtr7g065890
